MapMan bin: RNA biosynthesis > organelle machinery > RNA polymerase activities > plastid-encoded RNA polymerase (PEP) complex > essential co-factor components > component PAP6/FLN1
Species: Gossypium hirsutum
Database: MapMan bin assignment (PLAZA 5.0)
Identifier: 15.6.1.2.2.6
Parent bin: RNA biosynthesis > organelle machinery > RNA polymerase activities > plastid-encoded RNA polymerase (PEP) complex > essential co-factor components

Genes assigned to this bin (1):
- Gohir.A09G162800
